Propanoyl-CoA degradation in Rickettsia monacensis

Class: Metabolic intermediate metabolism. Proteins placed by automatic annotation (unreviewed entries).

Sub-pathway: succinyl-CoA from propanoyl-CoA
Step 1 of 3: propionyl-CoA carboxylase (EC 6.4.1.3). Genes: accA1 (RMONA_04465, A0A0B7J4E3)
  propanoyl-CoA + hydrogencarbonate + ATP = (S)-methylmalonyl-CoA + ADP + phosphate + H(+) [RHEA:23720]
